PHF8: predicted functional interactions
Reactome functional interaction network. Organism: Homo sapiens.

PHF8 has a predicted functional interaction (classifier score) with ASH2L (0.94), BLM (0.88), BRD7 (0.89), BTRC (0.89), ELF2 (0.94), H1-4 (0.89), H1-5 (0.89), HCFC1 (0.90), HMGN2 (0.89), HNRNPU (0.89), KDM1A (0.88), KDM4C (0.89), KDM5C (0.89), PARP1 (0.88), SMARCC2 (0.89), TAF1 (0.91), TOPBP1 (0.88), TRRAP (0.90), WDR5 (0.89), ZNF711 (0.91).